L-homocysteine biosynthesis in Sphaerospermopsis reniformis

Class: Amino-acid biosynthesis. Proteins placed by automatic annotation (unreviewed entries).

Sub-pathway: L-homocysteine from S-adenosyl-L-homocysteine
Step 1 of 1: adenosylhomocysteinase (EC 3.13.2.1). Genes: ahcY (SR1949_48580, A0A480A3X0)
  S-adenosyl-L-homocysteine + H2O = L-homocysteine + adenosine [RHEA:21708]
